Organism: Arabidopsis thaliana
Source: MapMan bin assignment (Mercator4 X4, Ensembl Plants 39)

Genes assigned to this bin (1):
- PEX10 (peroxin 10)

MapMan bin: Protein translocation > peroxisome > importomer translocation system > receptor polyubiquitination system > Pex10 component
Identifier: 23.4.1.4.2
Parent bin: Protein translocation > peroxisome > importomer translocation system > receptor polyubiquitination system
